Betaine biosynthesis via choline pathway in Pseudarthrobacter phenanthrenivorans Sphe3

Class: Amine and polyamine biosynthesis. Proteins placed by automatic annotation (unreviewed entries).

Sub-pathway: betaine aldehyde from choline (cytochrome c reductase route)
Step 1 of 1: choline dehydrogenase (EC 1.1.99.1). Genes: Asphe3_02000 (F0M707)
  choline + A = betaine aldehyde + AH2 [RHEA:17433]
